A KEGG organism pathway
Organism: Kitasatospora cathayae (Prokaryotes > Bacteria > Actinomycetota > Kitasatospora)
The steps and any description are KEGG's general ones. This genome's genes are matched to them by orthology.
Only part of this genome's gene assignments is listed here.

## Reaction sequence 1 (genes listed for only part of it)
1) D-Glyceraldehyde 3-phosphate + Pyruvate <=> 1-Deoxy-D-xylulose 5-phosphate. Pyruvate + D-Glyceraldehyde 3-phosphate <=> 1-Deoxy-D-xylulose 5-phosphate + CO2 (R05636, EC 2.2.1.7). Catalysed by 1-deoxy-D-xylulose-5-phosphate synthase: dxs (O1G21_07940), dxs (O1G21_12600).
2) 1-Deoxy-D-xylulose 5-phosphate => 2-C-Methyl-D-erythritol 4-phosphate. 2-C-Methyl-D-erythritol 4-phosphate + NADP+ <=> 1-Deoxy-D-xylulose 5-phosphate + NADPH + H+ (R05688, EC 1.1.1.267). Catalysed by 1-deoxy-D-xylulose-5-phosphate reductoisomerase: dxr (O1G21_25145).
3) 2-C-Methyl-D-erythritol 4-phosphate => 4-(Cytidine 5'-diphospho)-2-C-methyl-D-erythritol. 2-C-Methyl-D-erythritol 4-phosphate + CTP <=> 4-(Cytidine 5'-diphospho)-2-C-methyl-D-erythritol + Diphosphate (R05633, EC 2.7.7.60). Catalysed by 2-C-methyl-D-erythritol 4-phosphate cytidylyltransferase: ispD (O1G21_21555).
4) 4-(Cytidine 5'-diphospho)-2-C-methyl-D-erythritol => 2-Phospho-4-(cytidine 5'-diphospho)-2-C-methyl-D-erythritol. Reaction R05634.
5) 2-Phospho-4-(cytidine 5'-diphospho)-2-C-methyl-D-erythritol => 2-C-Methyl-D-erythritol 2,4-cyclodiphosphate. 2-Phospho-4-(cytidine 5'-diphospho)-2-C-methyl-D-erythritol <=> 2-C-Methyl-D-erythritol 2,4-cyclodiphosphate + CMP (R05637, EC 4.6.1.12). Catalysed by 2-C-methyl-D-erythritol 2,4-cyclodiphosphate synthase: ispF (O1G21_21560).
6) 2-C-Methyl-D-erythritol 2,4-cyclodiphosphate => 1-Hydroxy-2-methyl-2-butenyl 4-diphosphate. 2-C-Methyl-D-erythritol 2,4-cyclodiphosphate + 2 Reduced ferredoxin <=> 1-Hydroxy-2-methyl-2-butenyl 4-diphosphate + H2O + 2 Oxidized ferredoxin (R08689, EC 1.17.7.1). Catalysed by (E)-4-hydroxy-3-methylbut-2-enyl-diphosphate synthase: ispG (O1G21_25155). Alternatively: 1-Hydroxy-2-methyl-2-butenyl 4-diphosphate + H2O + Oxidized flavodoxin <=> 2-C-Methyl-D-erythritol 2,4-cyclodiphosphate + Reduced flavodoxin (R10859, EC 1.17.7.3). Catalysed by (E)-4-hydroxy-3-methylbut-2-enyl-diphosphate synthase: ispG.
7) 1-Hydroxy-2-methyl-2-butenyl 4-diphosphate => Isopentenyl diphosphate. Reaction R05884.
8) Isopentenyl diphosphate <=> Dimethylallyl diphosphate (R01123, EC 5.3.3.2). Catalysed by isopentenyl-diphosphate Delta-isomerase: idi (O1G21_08010).

## Reaction sequence 2
1) Dimethylallyl diphosphate + Isopentenyl diphosphate => Geranyl diphosphate. Dimethylallyl diphosphate + Isopentenyl diphosphate <=> Diphosphate + Geranyl diphosphate (R01658, EC 2.5.1.1). Catalysed by geranylgeranyl diphosphate synthase, type I: O1G21_07960.
2) Geranyl diphosphate + Isopentenyl diphosphate => trans,trans-Farnesyl diphosphate. Geranyl diphosphate + Isopentenyl diphosphate <=> Diphosphate + trans,trans-Farnesyl diphosphate (R02003, EC 2.5.1.10). Catalysed by geranylgeranyl diphosphate synthase, type I: O1G21_07960.
3) trans,trans-Farnesyl diphosphate + Isopentenyl diphosphate => Geranylgeranyl diphosphate. trans,trans-Farnesyl diphosphate + Isopentenyl diphosphate <=> Diphosphate + Geranylgeranyl diphosphate (R02061, EC 2.5.1.29). Catalysed by geranylgeranyl diphosphate synthase, type I: O1G21_07960.

This pathway is Terpenoid backbone biosynthesis - Kitasatospora cathayae.
KEGG pathway kch00900
Class: Metabolism > Metabolism of terpenoids and polyketides

## Modules complete in this genome
* C10-C20 isoprenoid biosynthesis, bacteria (M00364)
* C10-C20 isoprenoid biosynthesis, archaea (M00365)
* C5 isoprenoid biosynthesis, non-mevalonate pathway (M00096)
